Organism: Avicennia marina
Source: MapMan bin assignment (PLAZA 5.0)

Genes assigned to this bin (2):
- MSTRG.11100
- MSTRG.22707

MapMan bin: Phytohormone action > gibberellin > biosynthesis > gibberellin 3-oxidase
Identifier: 11.6.1.6
Parent bin: Phytohormone action > gibberellin > biosynthesis
